# Hippo signaling pathway - fly - Branchiostoma belcheri (Belcher's lancelet)
KEGG pathway bbel04391
Organism: Branchiostoma belcheri (Belcher's lancelet) (Eukaryotes > Animals > other Chordates > Cephalochordates)
Projected from a reference pathway through KEGG orthologs, so not all of it need apply to this organism.
Class: Environmental Information Processing > Signal transduction

Hippo signaling is an evolutionarily conserved signaling pathway that controls organ size during development from flies to humans. The core of the drosophila pathway is a kinase cascade consisting of four proteins including Hippo, Salvador, Warts and Mats. Upon activation by stimuli such as high cell density in cell culture, the Hippo pathway kinase cascade phosphorylates and inhibits the transcriptional co-activator Yorkie, thereby promoting cell apoptosis and restricting organ size overgrowth. When the Hippo pathway is inactivated, Yorkie translocates into the nucleus to bind to transcriptional factors to promote cell growth and proliferation.

## Interactions and regulation (reference wiring, genes placed by orthology)
* 109487256 [DCHS1_2] binds 109469253 [FAT4]/109480513 [FAT4].
* 109469253 [FAT4]/109480513 [FAT4] indirectly inhibits 109485931 [DACHS].
* 109485931 [DACHS] inhibits 109469233 [LATS1_2].
* 109469233 [LATS1_2] inhibits 109463791 [YAP1] by phosphorylation.
* 109468738 [LIX1L] activates 109469253 [FAT4]/109480513 [FAT4].
* 109482569 [LLGL] inhibits 109472632 [PRKCI].
* 109472632 [PRKCI] indirectly activates 109478205 [RASSF2_4].
* 109478205 [RASSF2_4] inhibits 109476321 [STK3].
* 109476321 [STK3] activates 109469233 [LATS1_2] and 109466789 [MOB1] by phosphorylation.
* 109478324 [ACTB_G1] group (109478324 [ACTB_G1], 109480053 [ACTB_G1], 109483419 [ACTB_G1], 109487947 [ACTB_G1]) indirectly inhibits 109469233 [LATS1_2].
* 109479649 [RERE] binds 109469253 [FAT4]/109480513 [FAT4].
* 109469389 [ZDHHC14_18] indirectly activates 109485931 [DACHS].
* 109466948 [TP63]/109484141 [TP63] activates 109476321 [STK3].
* 109481359 [JNK] indirectly inhibits 109469233 [LATS1_2].
* 109467654 [NF2] binds 109470595 [WWC1].
* 109467654 [NF2] activates 109472284 [SAV1].
* 109470595 [WWC1] activates 109472284 [SAV1].
* The complex of 109463791 [YAP1] + 109463392 [TEAD] induces expression of 109473522 [CCNE], 109463062 [MYC], 109470595 [WWC1], 109484446 [CRB], 109465431 [WNT1] and 109473622 [KRN].
* 109484446 [CRB] binds 109484446 [CRB].
* 109473720 [AJUBA] inhibits 109472284 [SAV1] and 109469233 [LATS1_2].
* 109482569 [LLGL] indirectly inhibits 109463791 [YAP1].
* The complex of 109473500 [TSHZ] + 109463791 [YAP1] induces expression of 109463062 [MYC].

## Genes
* 109465431: wingless-type MMTV integration site family, member 1 [K03209]
* 109469939: serine/threonine-protein phosphatase 2A 65 kDa regulatory subunit A alpha isoform-like isoform X1 [K03456]
* 109478083: partitioning defective 3 homolog [K04237]
* 109485273: serine/threonine-protein phosphatase 2A 55 kDa regulatory subunit B delta isoform [K04354]
* 109463062: transcriptional regulator Myc-like [K04377]
* 109485463: serine/threonine-protein phosphatase 2A catalytic subunit beta isoform [K04382; EC 3.1.3.16]
* 109476321: serine\/threonine-protein kinase 3-like [K04412]
* 109481359: LOW QUALITY PROTEIN: stress-activated protein kinase JNK-like [K04440; EC 2.7.11.24]
* 109479649: LOW QUALITY PROTEIN: arginine-glutamic acid dipeptide repeats protein-like [K05628]
* 109478324: actin, muscle-like [K05692]
* 109480053: actin-2-like [K05692]
* 109483419: actin, cytoplasmic [K05692]
* 109487947: actin-2-like [K05692]
* 109472632: protein kinase C iota type-like isoform X1 [K06069; EC 2.7.11.13]
* 109470239: MAGUK p55 subfamily member 5 [K06091]
* 109482019: partitioning defective 6 homolog gamma-like [K06093]
* 109482569: LOW QUALITY PROTEIN: lethal(2) giant larvae protein homolog 1-like [K06094]
* 109483500: multiple PDZ domain protein [K06095]
* 109473522: G1/S-specific cyclin-E-like isoform X1 [K06626]
* 109465243: 14-3-3 protein epsilon [K06630]
* 109466789: MOB kinase activator 1 [K06685]
* 109469233: serine\/threonine-protein kinase LATS1-like [K08791; EC 2.7.11.1]
* 109473500: LOW QUALITY PROTEIN: teashirt homolog 1-like [K09236]
* 109463392: transcriptional enhancer factor TEF-1-like isoform X1 [K09448]
* 109478205: Ras association domain-containing protein 2/4 [K09851]
* 109466948: cellular tumor antigen p53-like isoform X1 [K10149]
* 109484141: tumor protein 63-like isoform X1 [K10149]
* 109466956: disks large homolog 1-like [K12076]
* 109476265: protein scribble [K16175]
* 109487256: protocadherin-16/23 [K16507]
* 109469253: protocadherin Fat 4-like [K16669]
* 109480513: protocadherin Fat 4-like [K16669]
* 109468738: LIX1-like protein [K16673]
* 109469389: palmitoyltransferase ZDHHC14/18 [K16675; EC 2.3.1.225]
* 109472636: lipoma-prefererred partner [K16676]
* 109485931: dachs [K16677]
* 109484446: protein crumbs [K16681]
* 109473720: Wilms tumor protein 1-interacting protein-like [K16682]
* 109467654: merlin [K16684]
* 109470595: protein KIBRA [K16685]
* 109472284: scaffold protein salvador [K16686]
* 109463791: transcriptional coactivator YAP1 [K16687]
* 109473622: keren [K16691]
* 109468101: discs large protein 5 [K24050]
